Degradation of GLI1 by the proteasome

Organism: Sus scrofa
Source: Reactome R-SSC-5610780

Inferred computationally, by protein orthology, from the curated human pathway; names of forms and residue numbers follow that pathway's proteins.

PMID: 21921029, 10075717, 12361967, 17283082, 10725236

Parent pathway: Hedgehog 'off' state

Steps, following the curated links (steps without a link are placed after those that make their inputs):

Step 1. NUMB binds ITCH
Equation: NUMB [plasma membrane] + ITCH [cytosol] => NUMB:ITCH [cytosol]
Where:
  NUMB:ITCH = complex of NUMB, ITCH
PMID: 17115028, 20818436
Leads to: step 2
Leads on, in another pathway, to: NUMB:ITCH binds GLI1 (in Hedgehog 'on' state)

Step 2. NUMB:ITCH bind and ubiquitnate GLI1
Equation: NUMB:ITCH [cytosol] + pS-GLI1:SUFU [ciliary base] => NUMB:ITCH:ub-pS-GLI1:SUFU [cytosol]
Enzyme or catalyst: NUMB:ITCH [cytosol], ubiquitin protein ligase activity (active unit: ITCH) (EC 2.3.2.-)
Where:
  pS-GLI1:SUFU = complex of SUFU, pS-GLI1
  pS-GLI1: with O-phospho-L-serine
  NUMB:ITCH:ub-pS-GLI1:SUFU = complex of SUFU, NUMB:ITCH, ub-pS-GLI1
  ub-pS-GLI1: with O-phospho-L-serine, ubiquitinylated lysine
PMID: 17115028, 20818436
Leads to: step 3

Step 3. GLI1 is degraded by the proteasome after ubiquitination by ITCH
Equation: NUMB:ITCH:ub-pS-GLI1:SUFU => SUFU + NUMB:ITCH
Compartment: cytosol
Enzyme or catalyst: 26S proteasome, endopeptidase activity
Where:
  26S proteasome = complex of 20S core particle, 19S regulatory particle
  20S core particle = complex of 2 20S CP inner ring, 2 20S CP outer ring
  20S CP inner ring = complex of PSMB3, PSMB1, PSMB2, Ghost homologue of PSMB4, Ghost homologue of PSMB6, A0A286ZS34, PSMB7
  20S CP outer ring = complex of Ghost homologue of PSMA1, Ghost homologue of PSMA4, PSMA6, PSMA3, PSMA7, Ghost homologue of PSMA2, Ghost homologue of PSMA5
  19S regulatory particle = complex of 19S RP base, 19S RP lid
  19S RP base = complex of ADRM1, PSMC4:PSMC5, PSMD1, PSMC2:PSMC1:PSMD2, PSMC3:PSMC6
  PSMC4:PSMC5 = complex of Ghost homologue of PSMC5, PSMC4
  PSMC2:PSMC1:PSMD2 = complex of PSMD2, PSMC2:PSMC1
  PSMC2:PSMC1 = complex of PSMC2, PSMC1
  PSMC3:PSMC6 = complex of PSMC3, PSMC6
  19S RP lid = complex of PSMD8, 19S RP lid particle 2
  19S RP lid particle 2 = complex of 19S RP lid particle 3, 19S RP Lid Module 1
  19S RP lid particle 3 = complex of PSMD6, PSMD3, Ghost homologue of SEM1
  19S RP Lid Module 1 = complex of PSMD11, PSMD7:PSMD12:PSMD13:PSMD14
  PSMD7:PSMD12:PSMD13:PSMD14 = complex of PSMD12, PSMD7, PSMD14, PSMD13
PMID: 17115028, 20818436, 16421275

Step 4. GLI1 is degraded by the proteasome after ubiquitination by beta-TrCP
Equation: ub-pS-GLI1:SUFU [ciliary base] => SUFU [cytosol]
Enzyme or catalyst: 26S proteasome [cytosol], endopeptidase activity
Where:
  ub-pS-GLI1:SUFU = complex of SUFU, ub-pS-GLI1
PMID: 17115028, 20818436, 16421275

Participating genes (28): A0A286ZS34, ADRM1, GLI1, ITCH, NUMB, PSMA3, PSMA6, PSMA7, PSMB1, PSMB2, PSMB3, PSMB7, PSMC1, PSMC2, PSMC3, PSMC4, PSMC6, PSMD1, PSMD11, PSMD12, PSMD13, PSMD14, PSMD2, PSMD3, PSMD6, PSMD7, PSMD8, SUFU